Lipoprotein biosynthesis (signal peptide cleavage) in Flavobacterium limnosediminis JC2902

Class: Protein modification. Proteins placed by automatic annotation (unreviewed entries).

Other members. Genes: lspA (FLJC2902T_11670, V6SR54)
